methyl ketone biosynthesis (engineered) in Candidatus Merdicola faecigallinarum
Subsystem of Merdicola_faecigallinarum_corn_gapFilled_adapted (ParkinsonLab/Chicken_microbiome), a genome-scale metabolic model of Candidatus Merdicola faecigallinarum. It holds 5 reactions and 1 gene.

- H+ + O2 + strcoa → H2O2 + (2E)-Octadecenoyl-CoA in the cytosol. acyl-CoA oxidase (octadecanoyl-CoA), peroxisomal (EC 1.3.3.6), encoded by k141_244_11784_10747.
- O2 + Palmitoyl-CoA → H2O2 + (2E)-Hexadecenoyl-CoA in the cytosol. acyl-CoA oxidase (hexadecanoyl-CoA), peroxisomal (EC 1.3.3.6), encoded by k141_244_11784_10747.
- O2 + Myristoyl-CoA → H2O2 + (2E)-Tetradecenoyl-CoA in the cytosol. acyl-CoA oxidase (EC 1.3.3.6), encoded by k141_244_11784_10747.
- O2 + Lauroyl-CoA → H2O2 + (2E)-Dodecenoyl-CoA in the cytosol. acyl-CoA oxidase (dodecanoyl-CoA), peroxisomal (EC 1.3.3.6), encoded by k141_244_11784_10747.
- O2 + Decanoyl-CoA → H2O2 + (2E)-Decenoyl-CoA in the cytosol. acyl-CoA oxidase (decanoyl-CoA), peroxisomal (EC 1.3.3.6), encoded by k141_244_11784_10747.